Caprolactam degradation - Baekduia alba
KEGG pathway bala00930
Organism: Baekduia alba (Prokaryotes > Bacteria > Actinomycetota > Baekduia)
The steps and any description are KEGG's general ones. This genome's genes are matched to them by orthology.
Class: Metabolism > Xenobiotics biodegradation and metabolism

[Reactions]
epsilon-Caprolactone => 6-Hydroxyhexanoic acid. epsilon-Caprolactone + H2O <=> 6-Hydroxyhexanoic acid (R03751, EC 3.1.1.17). Catalysed by gluconolactonase: gnl_1 (DSM104299_00186), gnl_2 (DSM104299_04076).
Adipate semialdehyde => Adipate. Adipate semialdehyde + NADP+ + H2O <=> Adipate + NADPH + H+ (R05099, EC 1.2.1.4). Catalysed by NADP-dependent aldehyde dehydrogenase: aldH (DSM104299_01704).
5-Carboxy-2-pentenoyl-CoA => (3S)-3-Hydroxyadipyl-CoA. 5-Carboxy-2-pentenoyl-CoA + H2O <=> (3S)-3-Hydroxyadipyl-CoA (R06942, EC 4.2.1.17). Catalysed by 3-hydroxyacyl-CoA dehydrogenase / enoyl-CoA hydratase / 3-hydroxybutyryl-CoA epimerase: fadJ (DSM104299_00844).
(3S)-3-Hydroxyadipyl-CoA => 3-Oxoadipyl-CoA. (3S)-3-Hydroxyadipyl-CoA + NAD+ <=> 3-Oxoadipyl-CoA + NADH + H+ (R06941, EC 1.1.1.35). Catalysed by 3-hydroxyacyl-CoA dehydrogenase / enoyl-CoA hydratase / 3-hydroxybutyryl-CoA epimerase: fadJ.
